Base excision repair - Rhizobium oryzihabitans
KEGG pathway roy03410
Organism: Rhizobium oryzihabitans (Prokaryotes > Bacteria > Alphaproteobacteria > Rhizobium)
Genes are placed on KEGG's reference pathway by orthology. The organism may not use every step.
Class: Genetic Information Processing > Replication and repair

Base excision repair (BER) is the predominant DNA damage repair pathway for the processing of small base lesions, derived from oxidation and alkylation damages. BER is normally defined as DNA repair initiated by lesion-specific DNA glycosylases and completed by either of the two sub-pathways: short-patch BER where only one nucleotide is replaced and long-patch BER where 2-13 nucleotides are replaced. Each sub-pathway of BER relies on the formation of protein complexes that assemble at the site of the DNA lesion and facilitate repair in a coordinated fashion. This process of complex formation appears to provide an increase in specificity and efficiency to the BER pathway, thereby facilitating the maintenance of genome integrity by preventing the accumulation of highly toxic repair intermediates.

## Genes
  nth (G3A56_24135): endonuclease III [K10773; EC 3.2.2.-, 4.2.99.18]
  ung (G3A56_13695): uracil-DNA glycosylase [K03648; EC 3.2.2.27]
  mutY (G3A56_06835): A/G-specific adenine glycosylase [K03575; EC 3.2.2.31]
  G3A56_18395: DNA-3-methyladenine glycosylase [K03652; EC 3.2.2.21]
  mutM (G3A56_09855): bifunctional DNA-formamidopyrimidine glycosylase/DNA-(apurinic or apyrimidinic site) lyase [K10563; EC 3.2.2.23, 4.2.99.18]
  G3A56_19720: DNA-3-methyladenine glycosylase 2 family protein [K01247; EC 3.2.2.21]
  G3A56_07755: DNA-3-methyladenine glycosylase I [K01246; EC 3.2.2.20]
  xth (G3A56_02585): exodeoxyribonuclease III [K01142; EC 3.1.11.2]
  G3A56_11990: exodeoxyribonuclease III [K01142; EC 3.1.11.2]
  recJ (G3A56_03195): single-stranded-DNA-specific exonuclease RecJ [K07462; EC 3.1.-.-]
  ligA (G3A56_15510): NAD-dependent DNA ligase LigA [K01972; EC 6.5.1.2]
